# Protein homeostasis > proteolysis > metallopeptidase activities > aminopeptidase activities > M20-class IAA-amino acid hydrolase

Organism: Amborella trichopoda
Source: MapMan bin assignment (PLAZA 5.0)

Genes assigned to this bin (6):
ATR0579G003, ATR0579G008, ATR0579G164, ATR0665G531, ATR0772G195, ATR0789G108

Identifier: 19.4.5.6.6
Parent bin: Protein homeostasis > proteolysis > metallopeptidase activities > aminopeptidase activities
